Organism: Haloferax volcanii DS2. Proteins placed by automatic annotation (unreviewed entries).

Member: fructose-bisphosphatase (EC 3.1.3.11). Genes: fbp2 (HVO_2131, D4GUS8), fbp1 (HVO_1446, D4GY54)
  beta-D-fructose 1,6-bisphosphate + H2O = beta-D-fructose 6-phosphate + phosphate [RHEA:11064]
Member: pyruvate, water dikinase (EC 2.7.9.2). Genes: ppsA (HVO_0812, D4GUD0)
  pyruvate + ATP + H2O = phosphoenolpyruvate + AMP + phosphate + 2 H(+) [RHEA:11364]
Member: glucose-6-phosphate isomerase (EC 5.3.1.9). Genes: pgi (HVO_1967, D4GTJ6)
  alpha-D-glucose 6-phosphate = beta-D-fructose 6-phosphate [RHEA:11816]
Member: triose-phosphate isomerase (EC 5.3.1.1). Genes: tpiA1 (HVO_1300, D4GXE4)
  D-glyceraldehyde 3-phosphate = dihydroxyacetone phosphate [RHEA:18585]

Pathway: gluconeogenesis (carbohydrate biosynthesis) in Haloferax volcanii DS2.
